One subsystem of AGORA2 Parabacteroides distasonis ERR2221168, a genome-scale metabolic model of Parabacteroides distasonis ERR2221168, version 2.01: 10 reactions and 9 genes.
Reactions are grouped by the subsystem they have in other AGORA2 strains.

reaction | equation | compartment | EC | gene rule | PMID
acyl-carrier protein synthase | apoprotein + CoA → acyl carrier protein + H+ + adenosine 3,5-bismonophosphate(4-) | cytoplasm | 2.7.8.7 | - | -
3-methyl-2-oxobutanoate hydroxymethyltransferase | 3-methyl-2-oxobutanoate + H2O + 5,10-Methylenetetrahydrofolate → 2-Dehydropantoate + 5,6,7,8-Tetrahydrofolate | cytoplasm | 2.1.2.11 | ERR2221168.contigs.RAST.CDS.4293 | -
2 dehydropantoate 2 reductase | 2-Dehydropantoate + H+ + NADPH ⇌ NADP+ + (R)-Pantoate | cytoplasm | 1.1.1.169 | ERR2221168.contigs.RAST.CDS.3296 or ERR2221168.contigs.RAST.CDS.2901 | -
pantothenate synthase | beta-alanine + ATP + (R)-Pantoate → AMP + H+ + (R)-Pantothenate + Diphosphate | cytoplasm | 6.3.2.1 | ERR2221168.contigs.RAST.CDS.721 | -
Pantothenate Kinase | ATP + (R)-Pantothenate → D-4-Phosphopantothenate + ADP + H+ | cytoplasm | 2.7.1.33 | ERR2221168.contigs.RAST.CDS.754 or ERR2221168.contigs.RAST.CDS.3125 | -
Phosphopantothenate-Cysteine Ligase | D-4-Phosphopantothenate + ATP + L-cysteine → N-((R)-4-Phosphopantothenoyl)-L-cysteine + AMP + H+ + Diphosphate | cytoplasm | 6.3.2.-, 6.3.2.5 | ERR2221168.contigs.RAST.CDS.1467 | -
Phosphopantothenoylcysteine Decarboxylase | N-((R)-4-Phosphopantothenoyl)-L-cysteine + H+ → CO2 + Pantetheine 4-phosphate | cytoplasm | 4.1.1.36 | ERR2221168.contigs.RAST.CDS.1467 and ERR2221168.contigs.RAST.CDS.1467 | -
Phosphopantetheine Adenylyltransferase (Ec 2.7.7.3) | ATP + H+ + Pantetheine 4-phosphate → Dephospho-CoA + Diphosphate | cytoplasm | - | ERR2221168.contigs.RAST.CDS.2742 | -
Dephospho Coenzyme A Kinase | ATP + Dephospho-CoA → ADP + CoA + H+ | cytoplasm | 2.7.1.24 | ERR2221168.contigs.RAST.CDS.483 | -
(R)-4-Phosphopantothenate:L-Cysteine Ligase Ec:6.3.2.5 | D-4-Phosphopantothenate + CTP + L-cysteine → N-((R)-4-Phosphopantothenoyl)-L-cysteine + CMP + H+ + Diphosphate | cytoplasm | 6.3.2.5 | ERR2221168.contigs.RAST.CDS.1467 | -

Genes: ERR2221168.contigs.RAST.CDS.483, ERR2221168.contigs.RAST.CDS.3296, ERR2221168.contigs.RAST.CDS.2901, ERR2221168.contigs.RAST.CDS.4293, ERR2221168.contigs.RAST.CDS.721, ERR2221168.contigs.RAST.CDS.754, ERR2221168.contigs.RAST.CDS.3125, ERR2221168.contigs.RAST.CDS.1467, ERR2221168.contigs.RAST.CDS.2742

Subsystem: CoA synthesis